Glycolysis in Agromyces mariniharenae

Class: Carbohydrate degradation. Proteins placed by automatic annotation (unreviewed entries).

Sub-pathway: D-glyceraldehyde 3-phosphate and glycerone phosphate from D-glucose
Step 2 of 4: glucose-6-phosphate isomerase (EC 5.3.1.9). Genes: pgi (FYC51_16910, A0A5S4UXF9)
  alpha-D-glucose 6-phosphate = beta-D-fructose 6-phosphate [RHEA:11816]
Step 3 of 4: 6-phosphofructokinase (EC 2.7.1.11). Genes: pfkA (FYC51_00780, A0A5S4V0C0)
  beta-D-fructose 6-phosphate + ATP = beta-D-fructose 1,6-bisphosphate + ADP + H(+) [RHEA:16109]
Step 4 of 4: fructose-bisphosphate aldolase (EC 4.1.2.13). Genes: fbaA (FYC51_13950, A0A5S4UUT6)
  beta-D-fructose 1,6-bisphosphate = D-glyceraldehyde 3-phosphate + dihydroxyacetone phosphate [RHEA:14729]

Sub-pathway: D-glyceraldehyde 3-phosphate from glycerone phosphate
Step 1 of 1: triose-phosphate isomerase (EC 5.3.1.1). Genes: tpiA (FYC51_16880, A0A5S4UW91)
  D-glyceraldehyde 3-phosphate = dihydroxyacetone phosphate [RHEA:18585]

Sub-pathway: pyruvate from D-glyceraldehyde 3-phosphate
Step 2 of 5: phosphoglycerate kinase (EC 2.7.2.3). Genes: pgk (FYC51_16875, A0A5S4V0I6)
  (2R)-3-phosphoglycerate + ATP = (2R)-3-phospho-glyceroyl phosphate + ADP [RHEA:14801]
Step 3 of 5: phosphoglycerate mutase (2,3-diphosphoglycerate-dependent) (EC 5.4.2.11); phosphoglycerate mutase (2,3-diphosphoglycerate-independent) (EC 5.4.2.12). Genes: gpmA (FYC51_12745, A0A5S4VAQ1)
  (2R)-2-phosphoglycerate = (2R)-3-phosphoglycerate [RHEA:15901]
Step 4 of 5: phosphopyruvate hydratase (EC 4.2.1.11). Genes: eno (FYC51_13580, A0A5S4UXD5)
  (2R)-2-phosphoglycerate = phosphoenolpyruvate + H2O [RHEA:10164]
Step 5 of 5: pyruvate kinase (EC 2.7.1.40). Genes: pyk (FYC51_16800, A0A5S4UV52)
  pyruvate + ATP = phosphoenolpyruvate + ADP + H(+) [RHEA:18157]
